# Photosynthesis > photophosphorylation > ATP synthase complex > membrane CF0 subcomplex

Organism: Glycine max
Source: MapMan bin assignment (PLAZA 5.0)

Photosynthesis > photophosphorylation > ATP synthase complex > membrane CF0 subcomplex > subunit b (1):
Glyma.12G231900

Photosynthesis > photophosphorylation > ATP synthase complex > membrane CF0 subcomplex > subunit b_ (2):
- LOC100527009 (putative ATP synthase subunit b')
- LOC100817028 (ATP synthase subunit b', chloroplastic)

Photosynthesis > photophosphorylation > ATP synthase complex > membrane CF0 subcomplex > subunit c (1):
Glyma.06G229000

Identifier: 1.1.9.1
Parent bin: Photosynthesis > photophosphorylation > ATP synthase complex
Child terms with annotated genes: Photosynthesis > photophosphorylation > ATP synthase complex > membrane CF0 subcomplex > subunit b (1); Photosynthesis > photophosphorylation > ATP synthase complex > membrane CF0 subcomplex > subunit b_ (2); Photosynthesis > photophosphorylation > ATP synthase complex > membrane CF0 subcomplex > subunit c (1)
